MapMan bin: Nucleotide metabolism > pyrimidines > salvage pathway > uracil phosphoribosyltransferase (UPP)
Species: Tripterygium wilfordii
Database: MapMan bin assignment (PLAZA 5.0)
Identifier: 6.2.2.2
Parent bin: Nucleotide metabolism > pyrimidines > salvage pathway

Genes assigned to this bin (1):
- TWI77G0204
